Organism: Gossypium armourianum. Proteins placed by automatic annotation (unreviewed entries).

Member: glutamate synthase (NADH) (EC 1.4.1.14). Genes: Goarm_007602 (A0A7J9JMC8)
  2 L-glutamate + NAD(+) = L-glutamine + 2-oxoglutarate + NADH + H(+) [RHEA:13753]

Pathway: nitrogen metabolism (energy metabolism) in Gossypium armourianum.
